# Viral life cycle - HIV-1 - Constantimarinum furrinae
KEGG pathway alti03250
Organism: Constantimarinum furrinae (Prokaryotes > Bacteria > Bacteroidota > Constantimarinum)
Derived from the reference map by orthology, which does not show that the pathway is active here.
Only part of this genome's gene assignments is listed here.
Class: Genetic Information Processing > Information processing in viruses

Genes
  ALE3EI_1896: peptidylprolyl isomerase [K03767; EC 5.2.1.8]
